Phosphatidylserine biosynthesis in Anser brachyrhynchus

Class: Phospholipid metabolism. Proteins placed by automatic annotation (unreviewed entries).

Member: L-serine-phosphatidylethanolamine phosphatidyltransferase (EC 2.7.8.29). Genes: PTDSS2 (A0A8B9I5T7)
  a 1,2-diacyl-sn-glycero-3-phosphoethanolamine + L-serine = a 1,2-diacyl-sn-glycero-3-phospho-L-serine + ethanolamine [RHEA:27606]
  1-octadecanoyl-2-(9Z-octadecenoyl)-sn-glycero-3-phosphoethanolamine + L-serine = 1-octadecanoyl-2-(9Z-octadecenoyl)-sn-glycero-3-phospho-L-serine + ethanolamine [RHEA:40795]
  1-octadecanoyl-2-(5Z,8Z,11Z,14Z)-eicosatetraenoyl-sn-glycero-3-phosphoethanolamine + L-serine = 1-octadecanoyl-2-(5Z,8Z,11Z,14Z)-eicosatetraenoyl-sn-glycero-3-phosphoserine + ethanolamine [RHEA:41500]
  1-(1Z-octadecenyl)-2-(9Z-octadecenoyl)-sn-glycero-3-phosphoethanolamine + L-serine = 1-(1Z-octadecenyl)-2-(9Z-octadecenoyl)-sn-glycero-3-phospho-L-serine + ethanolamine [RHEA:41600]
  1-(1Z-octadecenyl)-2-(4Z,7Z,10Z,13Z,16Z,19Z-docosahexaenoyl)-sn-glycero-3-phosphoethanolamine + L-serine = 1-(1Z-octadecenyl)-2-(4Z,7Z,10Z,13Z,16Z,19Z-docosahexaenoyl)-sn-glycero-3-phospho-L-serine + ethanolamine [RHEA:41496]
  1-hexadecanoyl-2-(9Z-octadecenoyl)-sn-glycero-3-phosphoethanolamine + L-serine = 1-hexadecanoyl-2-(9Z-octadecenoyl)-sn-glycero-3-phospho-L-serine + ethanolamine [RHEA:41484]
  1-hexadecanoyl-2-(4Z,7Z,10Z,13Z,16Z,19Z-docosahexaenoyl)-sn-glycero-3-phosphoethanolamine + L-serine = 1-hexadecanoyl-2-(4Z,7Z,10Z,13Z,16Z,19Z-docosahexaenoyl)-sn-glycero-3-phosphoserine + ethanolamine [RHEA:41488]
  1-octadecanoyl-2-(4Z,7Z,10Z,13Z,16Z,19Z-docosahexaenoyl)-sn-glycero-3-phosphoethanolamine + L-serine = 1-octadecanoyl-2-(4Z,7Z,10Z,13Z,16Z,19Z-docosahexaenoyl)-sn-glycero-3-phosphoserine + ethanolamine [RHEA:41492]
  1-(1Z-octadecenyl)-2-(5Z,8Z,11Z,14Z- eicosatetraenoyl)-sn-glycero-3-phosphoethanolamine + L-serine = 1-(1Z-octadecenyl)-2-(5Z,8Z,11Z,14Z-eicosatetraenoyl)-sn-glycero-3-phospho-L-serine + ethanolamine [RHEA:41604]
Member: L-serine-phosphatidylethanolamine phosphatidyltransferase (EC 2.7.8.29). Genes: PTDSS1 (A0A8B9HY58)
  a 1,2-diacyl-sn-glycero-3-phosphoethanolamine + L-serine = a 1,2-diacyl-sn-glycero-3-phospho-L-serine + ethanolamine [RHEA:27606]
  a 1,2-diacyl-sn-glycero-3-phosphocholine + L-serine = a 1,2-diacyl-sn-glycero-3-phospho-L-serine + choline [RHEA:45088]
